GDP-L-fucose biosynthesis via de novo pathway in Pandoraea bronchicola

Class: Nucleotide-sugar biosynthesis. Proteins placed by automatic annotation (unreviewed entries).

Sub-pathway: GDP-L-fucose from GDP-alpha-D-mannose
Step 2 of 2: GDP-L-fucose synthase (EC 1.1.1.271). Genes: fcl (PBR20603_03000, A0A5E5BVD7)
  GDP-beta-L-fucose + NADP(+) = GDP-4-dehydro-alpha-D-rhamnose + NADPH + H(+) [RHEA:18885]
